Terpenoid biosynthesis in Monilinia vaccinii-corymbosi

Class: Secondary metabolite biosynthesis. Proteins placed by automatic annotation (unreviewed entries).

Member: 4-hydroxybenzoate polyprenyltransferase (EC 2.5.1.39). Genes: DSL72_002674 (A0A8A3PDD0)
  an all-trans-polyprenyl diphosphate + 4-hydroxybenzoate = a 4-hydroxy-3-(all-trans-polyprenyl)benzoate + diphosphate [RHEA:44504]
